A KEGG organism pathway
Organism: Agromyces archimandritae (Prokaryotes > Bacteria > Actinomycetota > Agromyces)
Genes are placed on KEGG's reference pathway by orthology. The organism may not use every step.

Reaction sequence 1
1. Acetyl-CoA <=> Acetyl phosphate. Acetyl-CoA + Orthophosphate <=> CoA + Acetyl phosphate (R00230, EC 2.3.1.8). Catalysed by phosphate acetyltransferase: pta (G127AT_11255).
2. Acetyl phosphate <=> Acetate. ATP + Acetate <=> ADP + Acetyl phosphate (R00315, EC 2.7.2.1). Catalysed by acetate kinase: G127AT_11260.

Further reactions
* L-Cysteate => Taurine. L-Cysteate <=> Taurine + CO2 (R01682, EC 4.1.1.15). Catalysed by glutamate decarboxylase: G127AT_08100.
* 2-Oxoglutarate + Taurine => L-Glutamate + Sulfoacetaldehyde. Taurine + 2-Oxoglutarate <=> Sulfoacetaldehyde + L-Glutamate (R01684, EC 2.6.1.55). Catalysed by taurine---2-oxoglutarate transaminase: G127AT_06770, G127AT_10210.
* L-Alanine <=> Pyruvate. L-Alanine + NAD+ + H2O <=> Pyruvate + Ammonia + NADH + H+ (R00396, EC 1.4.1.1). Catalysed by alanine dehydrogenase: ald (G127AT_12005).
* 3-Sulfino-L-alanine => Hypotaurine. 3-Sulfino-L-alanine <=> Hypotaurine + CO2 (R02466, EC 4.1.1.15). Catalysed by glutamate decarboxylase: G127AT_08100.

The pathway described above: Taurine and hypotaurine metabolism - Agromyces archimandritae
KEGG pathway aarc00430
Class: Metabolism > Metabolism of other amino acids

Modules complete in this genome
* Phosphate acetyltransferase-acetate kinase pathway, acetyl-CoA => acetate (M00579)
